Organism: Dioscorea dumetorum
Source: MapMan bin assignment (PLAZA 5.0)

Genes assigned to this bin (2):
- DDU185G0005
- DDU274G0199

MapMan bin: Coenzyme metabolism > NAD/NADP biosynthesis > nicotinamide/nicotinate mononucleotide adenylyltransferase
Identifier: 7.9.3
Parent bin: Coenzyme metabolism > NAD/NADP biosynthesis
